Tetrahydrofolate biosynthesis in Vibrio mytili

Class: Cofactor biosynthesis. Proteins placed by automatic annotation (unreviewed entries).

Sub-pathway: 2-amino-4-hydroxy-6-hydroxymethyl-7,8-dihydropteridine diphosphate from 7,8-dihydroneopterin triphosphate
Step 3 of 4: dihydroneopterin aldolase (EC 4.1.2.25); 7,8-dihydroneopterin epimerase (EC 5.1.99.8). Genes: folB (SU60_18970, A0A0C3I4W5)
  7,8-dihydroneopterin = 6-hydroxymethyl-7,8-dihydropterin + glycolaldehyde [RHEA:10540]
  7,8-dihydroneopterin = 7,8-dihydromonapterin [RHEA:45328]

Sub-pathway: 7,8-dihydrofolate from 2-amino-4-hydroxy-6-hydroxymethyl-7,8-dihydropteridine diphosphate and 4-aminobenzoate
Step 1 of 2: dihydropteroate synthase (EC 2.5.1.15). Genes: folP (SU60_11200, A0A0C3I8Y6)
  (7,8-dihydropterin-6-yl)methyl diphosphate + 4-aminobenzoate = 7,8-dihydropteroate + diphosphate [RHEA:19949]
Step 2 of 2: tetrahydrofolate synthase (EC 6.3.2.17); dihydrofolate synthase (EC 6.3.2.12). Genes: SU60_07225 (A0A0C3DJI0)
  (6S)-5,6,7,8-tetrahydrofolyl-(gamma-L-Glu)(n) + L-glutamate + ATP = (6S)-5,6,7,8-tetrahydrofolyl-(gamma-L-Glu)(n+1) + ADP + phosphate + H(+) [RHEA:10580]
  7,8-dihydropteroate + L-glutamate + ATP = 7,8-dihydrofolate + ADP + phosphate + H(+) [RHEA:23584]
  10-formyltetrahydrofolyl-(gamma-L-Glu)(n) + L-glutamate + ATP = 10-formyltetrahydrofolyl-(gamma-L-Glu)(n+1) + ADP + phosphate + H(+) [RHEA:51904]
  (6R)-5,10-methylenetetrahydrofolyl-(gamma-L-Glu)(n) + L-glutamate + ATP = (6R)-5,10-methylenetetrahydrofolyl-(gamma-L-Glu)(n+1) + ADP + phosphate + H(+) [RHEA:51912]

Sub-pathway: 5,6,7,8-tetrahydrofolate from 7,8-dihydrofolate
Step 1 of 1: dihydrofolate reductase (EC 1.5.1.3). Genes: SU60_18060 (A0A0C3E5I3)
  (6S)-5,6,7,8-tetrahydrofolate + NADP(+) = 7,8-dihydrofolate + NADPH + H(+) [RHEA:15009]

Not placed at a step:
Other members. Genes: SU60_18975 (A0A0C3E4U1), SU60_11400 (A0A0C3E8Q3)
